Vitamin B6 metabolism in Shewanella hanedai
Subsystem of Shewanella_hanedai_NWS_MAG_00004__testmultiplegenomes_RAST_fbamodel_SEED_model (TheMEMOLab/SalmonMicrobialGenomeAtlas_SMGA), a genome-scale metabolic model of Shewanella hanedai. It holds 3 reactions and 2 genes.
The model file names no subsystems; reactions are grouped by the subsystem or pathway that their identifiers have in BiGG, VMH, KEGG or MetaCyc, so a group may be only a fragment of its pathway.

1. pyridoxine 5'-phosphate synthase, EC 2.6.99.2
   1-deoxy-D-xylulose5-phosphate + 3-Amino-2-oxopropyl phosphate -> 2 H2O + Phosphate + H+ + Pyridoxine phosphate  (cytosol_0)
   Genes: Shewanella_hanedai_NWS_MAG_00004__testmultiplegenomes.RAST.CDS.830

2. NAD-dependent threonine 4-phosphate dehydrogenase, EC 1.1.1.262
   NAD + 4-(Phosphonooxy)-threonine <-> NADH + H+ + 2-Amino-3-oxo-4-phosphonooxybutyrate  (cytosol_0)
   Genes: Shewanella_hanedai_NWS_MAG_00004__testmultiplegenomes.RAST.CDS.1107

3. ATP:pyridoxal 5'-phosphotransferase, EC 2.7.1.35
   ATP + Pyridoxal -> H+ + ADP + Pyridoxal phosphate  (cytosol_0)
   Genes: unknown gene

Genes: Shewanella_hanedai_NWS_MAG_00004__testmultiplegenomes.RAST.CDS.830, Shewanella_hanedai_NWS_MAG_00004__testmultiplegenomes.RAST.CDS.1107